Tyrosine, Tryptophan, and Phenylalanine Metabolism in Pseudomonas sagittaria JCM 18195
Subsystem of EMBL GEMs Pseudomonas sagittaria JCM 18195, a genome-scale metabolic model of Pseudomonas sagittaria JCM 18195. It holds 19 reactions and 26 genes.
The model file names no subsystems; reactions are grouped by the subsystem or pathway that their identifiers have in BiGG, VMH, KEGG or MetaCyc, so a group may be only a fragment of its pathway.

reaction | equation | compartment | EC | gene rule | PMID
3-deoxy-D-arabino-heptulosonate 7-phosphate synthetase | D-Erythrose 4-phosphate + H2O + Phosphoenolpyruvate → 2-Dehydro-3-deoxy-D-arabino-heptonate 7-phosphate + Phosphate | cytosol | 2.5.1.54 | WP_092428989.1 or WP_092429194.1 | -
3-dehydroquinate synthase | 2-Dehydro-3-deoxy-D-arabino-heptonate 7-phosphate → 3-Dehydroquinate + Phosphate | cytosol | 4.2.3.4 | WP_092430170.1 | -
3-dehydroquinate dehydratase, irreversible | 3-Dehydroquinate → 3-Dehydroshikimate + H2O | cytosol | 4.2.1.10 | WP_092428382.1 or WP_092433181.1 | -
Shikimate dehydrogenase | 3-Dehydroshikimate + H+ + NADPH ⇌ NADP+ + Shikimate | cytosol | 1.1.1.282 | WP_092428338.1 or WP_092428380.1 or WP_092433451.1 | -
Shikimate kinase | ATP + Shikimate → ADP + H+ + Shikimate 5-phosphate | cytosol | 2.7.1.71 | WP_092430168.1 | -
3-phosphoshikimate 1-carboxyvinyltransferase | Phosphoenolpyruvate + Shikimate 5-phosphate ⇌ 5-O-(1-Carboxyvinyl)-3-phosphoshikimate + Phosphate | cytosol | 2.5.1.19 | WP_092431890.1 | -
Chorismate synthase | 5-O-(1-Carboxyvinyl)-3-phosphoshikimate → Chorismate + Phosphate | cytosol | 4.2.3.5 | WP_092429247.1 | -
Anthranilate synthase | Chorismate + L-Glutamine → Anthranilate + L-Glutamate + H+ + Pyruvate | cytosol | 4.1.3.27 | WP_092431406.1 and WP_092431411.1 | -
Anthranilate phosphoribosyltransferase | Anthranilate + 5-Phospho-alpha-D-ribose 1-diphosphate → Diphosphate + N-(5-Phospho-D-ribosyl)anthranilate | cytosol | 2.4.2.18 | WP_092430561.1 or WP_092431403.1 | -
Phosphoribosylanthranilate isomerase (irreversible) | N-(5-Phospho-D-ribosyl)anthranilate → 1-(2-Carboxyphenylamino)-1-deoxy-D-ribulose 5-phosphate | cytosol | 5.3.1.24 | WP_092432558.1 | -
Indole-3-glycerol-phosphate synthase | 1-(2-Carboxyphenylamino)-1-deoxy-D-ribulose 5-phosphate + H+ → C'-(3-Indolyl)-glycerol 3-phosphate + CO2 + H2O | cytosol | 4.1.1.48 | WP_092431399.1 | -
Tryptophan synthase (indoleglycerol phosphate) | C'-(3-Indolyl)-glycerol 3-phosphate + L-Serine → Glyceraldehyde 3-phosphate + H2O + L-Tryptophan | cytosol | 4.2.1.20 | WP_092433328.1 and WP_092433331.1 | -
Tryptophan synthase (indoleglycerol phosphate) | C'-(3-Indolyl)-glycerol 3-phosphate → Glyceraldehyde 3-phosphate + Indole | cytosol | 4.2.1.20 | WP_092433331.1 | -
Tryptophan synthase (indole) | Indole + L-Serine → H2O + L-Tryptophan | cytosol | 4.2.1.20 | WP_092432424.1 or WP_092433328.1 | -
Phenylalanine transaminase | 2-Oxoglutarate + L-Phenylalanine ⇌ L-Glutamate + Phenylpyruvate | cytosol | 2.6.1.9 | WP_092427601.1 or WP_092430207.1 or WP_092431175.1 or WP_092431892.1 or WP_092433552.1 | -
Tyrosine transaminase | 2-Oxoglutarate + L-Tyrosine ⇌ 3-(4-Hydroxyphenyl)pyruvate + L-Glutamate | cytosol | 2.6.1.1, 2.6.1.5, 2.6.1.57 | WP_092427601.1 or WP_092431175.1 or WP_092431892.1 or WP_092433552.1 | -
Chorismate mutase | Chorismate → Prephenate | cytosol | 5.4.99.5 | WP_092431893.1 | -
Prephenate dehydrogenase | NAD+ + Prephenate → 3-(4-Hydroxyphenyl)pyruvate + CO2 + NADH | cytosol | 1.3.1.12 | WP_092431890.1 | -
Prephenate dehydratase | H+ + Prephenate → CO2 + H2O + Phenylpyruvate | cytosol | 4.2.1.91 | WP_092431893.1 | -

Genes: WP_092430561.1, WP_092431403.1, WP_092431406.1, WP_092431411.1, WP_092431893.1, WP_092429247.1, WP_092428989.1, WP_092429194.1, WP_092430170.1, WP_092428382.1, WP_092433181.1, WP_092431399.1, WP_092427601.1, WP_092430207.1, WP_092431175.1, WP_092431892.1, WP_092433552.1, WP_092431890.1, WP_092432558.1, WP_092428338.1, WP_092428380.1, WP_092433451.1, WP_092430168.1, WP_092433328.1, WP_092433331.1, WP_092432424.1